Phosphatidylglycerol biosynthesis in Calderihabitans maritimus

Class: Phospholipid metabolism. Proteins placed by automatic annotation (unreviewed entries).

Sub-pathway: phosphatidylglycerol from CDP-diacylglycerol
Step 1 of 2: CDP-diacylglycerol--glycerol-3-phosphate 1-phosphatidyltransferase (EC 2.7.8.5). Genes: KKC1_07040 (A0A1Z5HPU2)
  a CDP-1,2-diacyl-sn-glycerol + sn-glycerol 3-phosphate = a 1,2-diacyl-sn-glycero-3-phospho-(1'-sn-glycero-3'-phosphate) + CMP + H(+) [RHEA:12593]
